A6HIV7
Organism: Rattus norvegicus (translated from human by orthology)
Evidence: text mining, prediction, high-throughput screens or automatic expansion of pathway diagrams; not curated as such by hand
Identifier: A6HIV7

Text-mined or predicted regulation:
A6JJR8 acts on A6HIV7 [NetworKIN; PMID 17570479]
Gsk3b acts on A6HIV7 [NetworKIN; PMID 17570479]
Plk4 (Serine/threonine-protein kinase PLK4) acts on A6HIV7 [REACH, Sparser; PMID 29237113]
Hmga1 (High mobility group protein HMG-I/HMG-Y) induces transcription of A6HIV7 [GEREDB; PMID 19633359]
Transcription factors without a cited paper, each regulates transcription of A6HIV7: A0A8I5ZMQ8, Ets1, Fos, Hnf4a, Tfap2c [PAZAR, DoRothEA confidence D]; Sin3a [ENCODE-proximal]